L-proline degradation into L-glutamate in Palleronia pelagia

Class: Amino-acid degradation. Proteins placed by automatic annotation (unreviewed entries).

Sub-pathway: L-glutamate from L-proline
Step 2 of 2: L-glutamate gamma-semialdehyde dehydrogenase (EC 1.2.1.88); proline dehydrogenase (EC 1.5.5.2). Genes: SAMN04488011_101485 (A0A1H8B8K5)
  L-glutamate 5-semialdehyde + NAD(+) + H2O = L-glutamate + NADH + 2 H(+) [RHEA:30235]
  L-proline + a quinone = (S)-1-pyrroline-5-carboxylate + a quinol + H(+) [RHEA:23784]
